Organism: Megasphaera stantonii. Proteins placed by automatic annotation (unreviewed entries).

Sub-pathway: propanoate from L-threonine
Step 1 of 4: threonine ammonia-lyase (EC 4.3.1.19). Genes: DKB62_10480 (A0A346B1G2)
  L-threonine = 2-oxobutanoate + NH4(+) [RHEA:22108]

Pathway: L-threonine degradation via propanoate pathway (amino-acid degradation) in Megasphaera stantonii.
